# Cellular respiration > pyruvate oxidation > mitochondrial pyruvate dehydrogenase complex

Organism: Zea mays
Source: MapMan bin assignment (MapMan store resource 537)

Cellular respiration > pyruvate oxidation > mitochondrial pyruvate dehydrogenase complex > component E1 heterodimer (6):
- LOC100272256 (uncharacterized LOC100272256)
- LOC542483 (pyruvate dehydrogenase E1 beta subunit)
- LOC542607 (pyruvate dehydrogenase E1 beta subunit)
- LOC732791 (pyruvate dehydrogenase 1)
- LOC100283889 (pyruvate dehydrogenase E1 component alpha subunit)
- LOC541705 (pyruvate dehydrogenase 2)

Cellular respiration > pyruvate oxidation > mitochondrial pyruvate dehydrogenase complex > component E2 (3):
LOC100284493 LOC103644210 LOC541781

Cellular respiration > pyruvate oxidation > mitochondrial pyruvate dehydrogenase complex > dihydrolipoamide dehydrogenase component E3 (2):
- LOC103650140 (dihydrolipoyl dehydrogenase 1, mitochondrial)
- LOC100501719 (Dihydrolipoyl dehydrogenase)

Cellular respiration > pyruvate oxidation > mitochondrial pyruvate dehydrogenase complex > regulation (8):
LOC103639458, LOC542603, LOC100193944, LOC541677, LOC103638995, Zm00001d053069, LOC103648141, Zm00001d047484

Identifier: 2.2.1
Parent bin: Cellular respiration > pyruvate oxidation
Child terms with annotated genes: Cellular respiration > pyruvate oxidation > mitochondrial pyruvate dehydrogenase complex > component E1 heterodimer (6); Cellular respiration > pyruvate oxidation > mitochondrial pyruvate dehydrogenase complex > component E2 (3); Cellular respiration > pyruvate oxidation > mitochondrial pyruvate dehydrogenase complex > dihydrolipoamide dehydrogenase component E3 (2); Cellular respiration > pyruvate oxidation > mitochondrial pyruvate dehydrogenase complex > regulation (8)
